Organism: Bifidobacterium psychraerophilum. Proteins placed by automatic annotation (unreviewed entries).

Sub-pathway: N(2)-acetyl-L-ornithine from L-glutamate
Step 1 of 4: amino-acid N-acetyltransferase (EC 2.3.1.1); glutamate N-acetyltransferase (EC 2.3.1.35). Genes: argJ (BPSY_1391, A0A087CGZ1)
  L-glutamate + acetyl-CoA = N-acetyl-L-glutamate + CoA + H(+) [RHEA:24292]
  N(2)-acetyl-L-ornithine + L-glutamate = N-acetyl-L-glutamate + L-ornithine [RHEA:15349]
Step 2 of 4: acetylglutamate kinase (EC 2.7.2.8). Genes: argB (BPSY_1392, A0A087CGZ2)
  N-acetyl-L-glutamate + ATP = N-acetyl-L-glutamyl 5-phosphate + ADP [RHEA:14629]
Step 3 of 4: N-acetyl-gamma-glutamyl-phosphate reductase (EC 1.2.1.38). Genes: argC (BPSY_1390, A0A087CGZ0)
  N-acetyl-L-glutamate 5-semialdehyde + phosphate + NADP(+) = N-acetyl-L-glutamyl 5-phosphate + NADPH + H(+) [RHEA:21588]
Step 4 of 4: acetylornithine transaminase (EC 2.6.1.11). Genes: argD (BPSY_1393, A0A087CGZ3)
  N(2)-acetyl-L-ornithine + 2-oxoglutarate = N-acetyl-L-glutamate 5-semialdehyde + L-glutamate [RHEA:18049]

Sub-pathway: carbamoyl phosphate from bicarbonate
Step 1 of 1: carbamoyl-phosphate synthase (glutamine-hydrolyzing) (EC 6.3.5.5). Genes: carA (BPSY_1311, A0A087CGR0)
  hydrogencarbonate + L-glutamine + 2 ATP + H2O = carbamoyl phosphate + L-glutamate + 2 ADP + phosphate + 2 H(+) [RHEA:18633]
  L-glutamine + H2O = L-glutamate + NH4(+) [RHEA:15889]
Step 1 of 1: carbamoyl-phosphate synthase (glutamine-hydrolyzing) (EC 6.3.5.5); carbamoyl-phosphate synthase (ammonia) (EC 6.3.4.16). Genes: carB (BPSY_1312, A0A087CGR1)
  hydrogencarbonate + L-glutamine + 2 ATP + H2O = carbamoyl phosphate + L-glutamate + 2 ADP + phosphate + 2 H(+) [RHEA:18633]
  hydrogencarbonate + NH4(+) + 2 ATP = carbamoyl phosphate + 2 ADP + phosphate + 2 H(+) [RHEA:18029]

Sub-pathway: L-arginine from L-ornithine and carbamoyl phosphate
Step 2 of 3: argininosuccinate synthase (EC 6.3.4.5). Genes: argG (BPSY_1396, A0A087CGZ6)
  L-citrulline + L-aspartate + ATP = 2-(N(omega)-L-arginino)succinate + AMP + diphosphate + H(+) [RHEA:10932]
Step 3 of 3: argininosuccinate lyase (EC 4.3.2.1). Genes: argH (BPSY_1397, A0A087CGZ7)
  2-(N(omega)-L-arginino)succinate = fumarate + L-arginine [RHEA:24020]

Not placed at a step:
Other members. Genes: argR (BPSY_1395, A0A087CGZ5)

Pathway: L-arginine biosynthesis (amino-acid biosynthesis) in Bifidobacterium psychraerophilum.
